A KEGG organism pathway
Organism: Tateyamaria sp. SN3-11 (Prokaryotes > Bacteria > Alphaproteobacteria > Tateyamaria)
Derived from the reference map by orthology, which does not show that the pathway is active here.
Only part of this genome's gene assignments is listed here.

Reactions:
  UDP-alpha-D-galactose <=> UDP-glucose. UDP-glucose <=> UDP-alpha-D-galactose (R00291, EC 5.1.3.2). Catalysed by UDP-glucose 4-epimerase: galE (ACMHLQ_12790).
  D-Glucose 1-phosphate <=> UDP-glucose. UTP + D-Glucose 1-phosphate <=> Diphosphate + UDP-glucose (R00289, EC 2.7.7.9). Catalysed by UTP--glucose-1-phosphate uridylyltransferase: galU (ACMHLQ_12785).

Name of this pathway: Galactose metabolism - Tateyamaria sp. SN3-11
KEGG pathway tate00052
Class: Metabolism > Carbohydrate metabolism

Modules complete in this genome:
  Galactonate degradation, De Ley-Doudoroff pathway, galactonate => glycerate-3P (M00552)
